MapMan bin: Cytoskeleton organisation > microfilament network > actin polymerisation > formin actin filament elongation factor activities
Species: Malus domestica
Database: MapMan bin assignment (PLAZA 5.0)
Identifier: 20.2.2.6
Parent bin: Cytoskeleton organisation > microfilament network > actin polymerisation
Child terms with annotated genes: Cytoskeleton organisation > microfilament network > actin polymerisation > formin actin filament elongation factor activities > group-I formin (15); Cytoskeleton organisation > microfilament network > actin polymerisation > formin actin filament elongation factor activities > group-II formin (6)

Cytoskeleton organisation > microfilament network > actin polymerisation > formin actin filament elongation factor activities > group-I formin (15):
MD15G1147100, MD17G1091400, MD14G1188500, MD09G1103500, MD06G1182500, MD05G1152500, MD03G1213400, MD11G1228300, MD04G1201400, MD16G1084300, MD13G1085100, MD15G1295600, MD12G1215100, MD10G1147000, MD02G1003800

Cytoskeleton organisation > microfilament network > actin polymerisation > formin actin filament elongation factor activities > group-II formin (6):
MD00G1143700, MD06G1017200, MD06G1198000, MD14G1205600, MD15G1039700, MD15G1153000
